One subsystem of Gemmobacter-aquarius (paromita98/RECONSTRUCTION-OF-GENOME-SCALE-METABOLIC-MODEL), a genome-scale metabolic model of Paragemmobacter aquarius: 6 reactions and 7 genes.

reaction | equation | compartment | EC | gene rule | PMID
D-galacturonate:NAD+ 1-oxidoreductase | H2O + NAD + D-Galacturonate ⇌ 2 H+ + NADH + D-Mucic acid | cytosol | 1.1.1.203, 1.2.1.35 | - | -
D-galacturonate:NAD+ 1-oxidoreductase | H2O + NAD + galacturonate ⇌ 2 H+ + NADH + D-Mucic acid | cytosol | 1.1.1.203, 1.2.1.35 | - | -
5-Dehydro-4-deoxy-D-glucarate hydro-lyase (decarboxylating) | H+ + 5-Dehydro-4-deoxy-D-glucarate → H2O + CO2 + 2,5-Dioxopentanoate | cytosol | 4.2.1.41 | - | -
2,5-dioxopentanoate:NADP+ 5-oxidoreductase | H2O + NADP + 2,5-Dioxopentanoate ⇌ 2 H+ + 2-Oxoglutarate + NADPH | cytosol | 1.2.1.3, 1.1.1.70 | NZ_CP028918_1_1433937_1432510 or NZ_CP028918_1_2025746_2024340 or NZ_CP028918_1_2453736_2452306 or NZ_CP028918_1_3376323_3377738 or NZ_CP028918_1_498098_499525 or NZ_CP028918_1_542245_540866 or NZ_CP028918_1_722600_724018 | -
D-glucuronate:NAD+ 1-oxidoreductase | H2O + NAD + Glucuronate ⇌ 2 H+ + NADH + Glucarate | cytosol | 1.1.1.203, 1.2.1.35 | - | -
D-glucuronate:NAD+ 1-oxidoreductase | H2O + NAD + beta-D-Glucuronic acid ⇌ 2 H+ + NADH + Glucarate | cytosol | 1.1.1.203, 1.2.1.35 | - | -

Genes: NZ_CP028918_1_1433937_1432510, NZ_CP028918_1_2025746_2024340, NZ_CP028918_1_2453736_2452306, NZ_CP028918_1_3376323_3377738, NZ_CP028918_1_498098_499525, NZ_CP028918_1_542245_540866, NZ_CP028918_1_722600_724018

Subsystem: D-galacturonate degradation II